Pathway: Bacterial secretion system - Austwickia sp. Fred_18-Q3-R57-64_BATAC.85v2
KEGG pathway aus03070
Organism: Austwickia sp. Fred_18-Q3-R57-64_BATAC.85v2 (Prokaryotes > Bacteria > Actinomycetota > Austwickia)
Genes are placed on KEGG's reference pathway by orthology. The organism may not use every step.
Class: Environmental Information Processing > Membrane transport

[Genes]
secD (IPK37_17040): protein translocase subunit SecD [K03072]
secF (IPK37_17045): protein translocase subunit SecF [K03074]
secE (IPK37_13210): preprotein translocase subunit SecE [K03073]
secG (IPK37_17975): preprotein translocase subunit SecG [K03075]
secY (IPK37_13390): preprotein translocase subunit SecY [K03076]
yidC (IPK37_07110): membrane protein insertase YidC [K03217]
yidC (IPK37_08190): membrane protein insertase YidC [K03217]
secA (IPK37_14580): preprotein translocase subunit SecA [K03070; EC 7.4.2.8]
ftsY (IPK37_01020): signal recognition particle-docking protein FtsY [K03110]
ffh (IPK37_00935): signal recognition particle protein [K03106; EC 3.6.5.4]
tatA (IPK37_17290): Sec-independent protein translocase subunit TatA [K03116]
IPK37_13840: twin-arginine translocase TatA/TatE family subunit [K03117]
tatC (IPK37_17285): twin-arginine translocase subunit TatC [K03118]
